Lipid metabolism > lipid degradation > phospholipase activities > phospholipase A2 activities > phospholipase A2 (pPLA2-II)
Davidia involucrata, MapMan bin assignment (PLAZA 5.0)

Identifier: 5.7.2.2.3
Parent bin: Lipid metabolism > lipid degradation > phospholipase activities > phospholipase A2 activities

Genes assigned to this bin (20):
Dinv03652, Dinv03654, Dinv03656, Dinv03657, Dinv03659, Dinv03662, Dinv25928, Dinv25929, Dinv25930, Dinv29961, Dinv29973, Dinv35978, Dinv35979, Dinv39331, Dinv39332, Dinv39333, Dinv39867, Dinv39869, Dinv39880, Dinv39882
